Methionine and cysteine metabolism in Dermabacter sp HFH0086
Subsystem of AGORA2 Dermabacter sp HFH0086, a genome-scale metabolic model of Dermabacter sp HFH0086, version 2.01. It holds 9 reactions and 8 genes.

- 5 Methyltetrahydropteroyltri L glutamate + S-Adenosyl-L-homocysteine + proton ⇌ S-Adenosyl-L-methionine + Tetrahydropteroyltri L glutamate in the cytosol. Methyltransferase (EC 2.1.1.-), encoded by HMPREF1484_RS10150. MetaNetX MNXR29256.
- S-Adenosyl-L-homocysteine + Water ⇌ Adenine + S-Ribosyl-L-homocysteine in the cytosol. S-adenosylhomocysteine nucleosidase reversible (EC 3.2.2.9), encoded by HMPREF1484_RS02240 and HMPREF1484_RS02240. MetaNetX MNXR579.
- S-Ribosyl-L-homocysteine → 4,5-dihydroxy-2,3-pentanedione + L-homocysteine in the cytosol. S-ribosylhomocysteine cleavage enzyme (EC 4.4.1.21), encoded by HMPREF1484_RS07095. MetaNetX MNXR4623.
- 5 Methyltetrahydropteroyltri L glutamate + L-homocysteine → L-methionine + Tetrahydropteroyltri L glutamate in the cytosol. 5 methyltetrahydropteroyltriglutamate homocysteine S methyltransferase (EC 2.1.1.14), encoded by HMPREF1484_RS10150. MetaNetX MNXR7613.
- ATP + Water + L-methionine → S-Adenosyl-L-methionine + hydrogenphosphate + Diphosphate in the cytosol. Methionine Adenosyltransferase (EC 2.5.1.6), encoded by HMPREF1484_RS08515 or HMPREF1484_RS09760. Rhea 21083; KEGG R00177; MetaNetX MNXR101407.
- L-Methionine Sulfoxide + Reduced thioredoxin ⇌ Water + L-methionine + Oxidized thioredoxin in the cytosol. L-methionine-S-oxide reductase, reversible (EC 1.8.4.13, 1.8.4.14), encoded by HMPREF1484_RS04600. MetaNetX MNXR83306.
- L-cysteine + Water → Hydrogen sulfide + Ammonium + Pyruvate in the cytosol. Cysteine Desulfhydrase (EC 4.4.1.1), encoded by HMPREF1484_RS06645. MetaNetX MNXR82085.
- L-cystathionine + Water → L-homocysteine + Ammonium + Pyruvate in the cytosol. cystathionine b-lyase (EC 4.4.1.8), encoded by HMPREF1484_RS06645. MetaNetX MNXR93712.
- L-serine → Ammonium + Pyruvate in the cytosol. L-Serine Ammonia-Lyase Ec:4.3.1.17, encoded by HMPREF1484_RS06880. MetaNetX MNXR84190.